Pathway: Monobactam biosynthesis - Skermanella rosea
KEGG pathway sroe00261
Organism: Skermanella rosea (Prokaryotes > Bacteria > Alphaproteobacteria > Skermanella)
Projected from a reference pathway through KEGG orthologs, so not all of it need apply to this organism.
Class: Metabolism > Biosynthesis of other secondary metabolites

Monobactams are beta-lactam antibiotics containing a monocyclic beta-lactam nucleus, which is structurally different from penicillin and cephalosporin core structures with another fused ring. This diagram shows biosynthesis of nocardicin A, a naturally occurring monobactam, via the pentapeptide formed by condensation of L-4-hydroxyphenylglycine (L-pHPG), L-arginine and L-serine. Other naturally occurring monobactams are also shown but the biosynthetic pathway is not yet fully characterized. Sulfazecin and other 3-aminomonobactamic acid derivatives are derived from serine or threonine, and tabtoxinine-beta-lactam is a phytotoxin. Aztreonam, a synthetic monobactam originally isolated as SQ 26,180 from Chromobacterium violaceum, is the first clinically used monobactam.

Reactions:
  L-Aspartate => 4-Phospho-L-aspartate. ATP + L-Aspartate <=> ADP + 4-Phospho-L-aspartate (R00480, EC 2.7.2.4). Catalysed by aspartate kinase: JL101_020585.
  Sulfate => Adenylyl sulfate. ATP + Sulfate <=> Diphosphate + Adenylyl sulfate (R00529, EC 2.7.7.4). Catalysed by bifunctional enzyme CysN/CysC: cysC (JL101_025140), cysC (JL101_031330); sulfate adenylyltransferase subunit 2: cysD (JL101_025135), cysD (JL101_031335).
  Pyruvate + L-Aspartate 4-semialdehyde => (2S,4S)-4-Hydroxy-2,3,4,5-tetrahydrodipicolinate. L-Aspartate 4-semialdehyde + Pyruvate <=> (2S,4S)-4-Hydroxy-2,3,4,5-tetrahydrodipicolinate + H2O (R10147, EC 4.3.3.7). Catalysed by 4-hydroxy-tetrahydrodipicolinate synthase: JL101_017020.
  (2S,4S)-4-Hydroxy-2,3,4,5-tetrahydrodipicolinate => 2,3,4,5-Tetrahydrodipicolinate. 2,3,4,5-Tetrahydrodipicolinate + NAD+ + H2O <=> (2S,4S)-4-Hydroxy-2,3,4,5-tetrahydrodipicolinate + NADH + H+ (R04198, EC 1.17.1.8). Catalysed by 4-hydroxy-tetrahydrodipicolinate reductase: dapB (JL101_004745).
  (2S,4S)-4-Hydroxy-2,3,4,5-tetrahydrodipicolinate => 2,3,4,5-Tetrahydrodipicolinate. 2,3,4,5-Tetrahydrodipicolinate + NADP+ + H2O <=> (2S,4S)-4-Hydroxy-2,3,4,5-tetrahydrodipicolinate + NADPH + H+ (R04199, EC 1.17.1.8). Catalysed by 4-hydroxy-tetrahydrodipicolinate reductase: dapB.
  (S)-4-Hydroxymandelate => 4-Hydroxyphenylglyoxylate. (S)-4-Hydroxymandelate + Oxygen <=> 4-Hydroxyphenylglyoxylate + Hydrogen peroxide (R06633, EC 1.1.3.46). Catalysed by 4-hydroxymandelate oxidase: JL101_017820.
